Organism: Anthoceros agrestis
Source: MapMan bin assignment (PLAZA 5.0)

Genes assigned to this bin (1):
- AagrBONN_evm.TU.Sc2ySwM_117.3225

MapMan bin: Chromatin organisation > nucleosome remodeling > other chromatin remodeling activities > Rad5/16-like group > chromatin remodeling factor (Rad5-like)
Identifier: 12.4.8.3.2
Parent bin: Chromatin organisation > nucleosome remodeling > other chromatin remodeling activities > Rad5/16-like group
